microRNA family: miR-151-3p (seed UAGACUG)
Species: Rattus norvegicus
Database: TargetScanHuman 8.0
Description: Members: rno-miR-151-3p CUAGACUGAGGCUCCUUGAGG
Method: default predictions from seed matches in 3' UTRs; a lower score predicts stronger repression; sites lie in this species' sequence aligned to the human 3' UTR, and genes are matched by the human symbol

Cumulative weighted context++ score -0.4 or lower (4):
Pfn2, Upp2, Six1, Sec62

Score from -0.4 to -0.2 (15):
Akt3 Atp2a2 C6orf106 Clasp2 Clk1 Crk Klf12 Maf Ppp1r16b Rfesd Rnf138 Rybp Vcf1 Ythdf3 Zfpm2

Score weaker than -0.2, or not scored (49):
Elmo1, Zfand5, Purb, Pdha1, Cyld, Vamp1, Insr, Plxna4, Pde3a, App, Crebrf, Slc44a1, St8sia2, Cep41, Ankrd28, Efna3, Pou4f1, Rc3h1, Tp53, Fads1, Prkaa2, Zc3h14, Fign, TMED7-TICAM2, Pkia,
Ago2, Septin7, Tnik, Npas3, Rps6ka3, Gabrb2, Rpa1, Ptger3, Cped1, Ccdc80, Psme3, Pitpna, Sp3, Pak3, Rprd2, Zfp704, Hif1a, Twist1, Caln1, Kcnmb3, Adamts15, Slc38a7, Nufip2, Nav3
